Organism: Homo sapiens
Evidence: text mining, prediction, high-throughput screens or automatic expansion of pathway diagrams; not curated as such by hand

Text-mined or predicted regulation:
AR (Androgen receptor) regulates transcription of [this gene product] [HTRIdb, ReMap, DoRothEA confidence D; PMID 20610535]
Transcription factors without a cited paper, each regulates transcription of [this gene product]: AHR, BMAL1, EPAS1, HOXB13, MAFK, NCOA2, NCOA3, PAX8, XBP1, ZNF143 [ReMap, DoRothEA confidence D]; CTCF, E2F1, EGR1, ESR1, GATA2, GATA3, HNF4A, MITF, STAT1, TFAP2C, TP53 [PAZAR, DoRothEA confidence D]; FOXA1 [ARACNe-GTEx, PAZAR, DoRothEA confidence D]; POU2F1 [JASPAR, ReMap, DoRothEA confidence C]; PRDM14 [HOCOMOCO, PAZAR, DoRothEA confidence C]

Target: DNAH5
Identifier: Q8TE73
Protein name: Dynein axonemal heavy chain 5